Purine nucleoside salvage in Sphingobacterium allocomposti

Class: Purine metabolism. Proteins placed by automatic annotation (unreviewed entries).

Other members. Genes: BC792_1388 (A0A5S5CUN5)
